AMP biosynthesis via salvage pathway in Kriegella aquimaris

Class: Purine metabolism. Proteins placed by automatic annotation (unreviewed entries).

Sub-pathway: AMP from ADP
Step 1 of 1: adenylate kinase (EC 2.7.4.3). Genes: adk (SAMN04488514_11444, A0A1G9VT70)
  AMP + ATP = 2 ADP [RHEA:12973]

Sub-pathway: AMP from adenine
Step 1 of 1: adenine phosphoribosyltransferase (EC 2.4.2.7). Genes: apt (SAMN04488514_1183, A0A1G9XHN2)
  AMP + diphosphate = 5-phospho-alpha-D-ribose 1-diphosphate + adenine [RHEA:16609]
